Riboflavin biosynthesis in Chryseomicrobium excrementi

Class: Cofactor biosynthesis. Proteins placed by automatic annotation (unreviewed entries).

Sub-pathway: 2-hydroxy-3-oxobutyl phosphate from D-ribulose 5-phosphate
Step 1 of 1: 3,4-dihydroxy-2-butanone-4-phosphate synthase (EC 4.1.99.12). Genes: ribB (CQS04_12220, A0A2M9EXP9)
  D-ribulose 5-phosphate = (2S)-2-hydroxy-3-oxobutyl phosphate + formate + H(+) [RHEA:18457]

Sub-pathway: 5-amino-6-(D-ribitylamino)uracil from GTP
Step 1 of 4: GTP cyclohydrolase II (EC 3.5.4.25). Genes: CQS04_05150 (A0A2M9EZA8)
  GTP + 4 H2O = 2,5-diamino-6-hydroxy-4-(5-phosphoribosylamino)-pyrimidine + formate + 2 phosphate + 3 H(+) [RHEA:23704]
Step 2 of 4: diaminohydroxyphosphoribosylaminopyrimidine deaminase (EC 3.5.4.26); 5-amino-6-(5-phosphoribosylamino)uracil reductase (EC 1.1.1.193). Genes: ribD (CQS04_05155, A0A2M9EZC2)
  2,5-diamino-6-hydroxy-4-(5-phosphoribosylamino)-pyrimidine + H2O + H(+) = 5-amino-6-(5-phospho-D-ribosylamino)uracil + NH4(+) [RHEA:21868]
  5-amino-6-(5-phospho-D-ribitylamino)uracil + NADP(+) = 5-amino-6-(5-phospho-D-ribosylamino)uracil + NADPH + H(+) [RHEA:17845]

Sub-pathway: riboflavin from 2-hydroxy-3-oxobutyl phosphate and 5-amino-6-(D-ribitylamino)uracil
Step 1 of 2: 6,7-dimethyl-8-ribityllumazine synthase (EC 2.5.1.78). Genes: ribH (CQS04_12215, A0A2M9EXR6)
  (2S)-2-hydroxy-3-oxobutyl phosphate + 5-amino-6-(D-ribitylamino)uracil = 6,7-dimethyl-8-(1-D-ribityl)lumazine + phosphate + 2 H2O + H(+) [RHEA:26152]
